Phospholipid metabolism in Methylocucumis oryzae

Class: Lipid metabolism. Proteins placed by automatic annotation (unreviewed entries).

Member: acyl phosphate:glycerol-3-phosphate acyltransferase (EC 2.3.1.275). Genes: plsY (VZ94_15385, A0A0F3IGY5)
  an acyl phosphate + sn-glycerol 3-phosphate = a 1-acyl-sn-glycero-3-phosphate + phosphate [RHEA:34075]
Member: phosphate acyltransferase (EC 2.3.1.274). Genes: plsX (VZ94_11255, A0A0F3ILH5)
  a fatty acyl-[ACP] + phosphate = an acyl phosphate + holo-[ACP] [RHEA:42292]
